# Secondary metabolism > terpenoids > terpene biosynthesis

Organism: Miscanthus sinensis
Source: MapMan bin assignment (PLAZA 5.0)

Secondary metabolism > terpenoids > terpene biosynthesis > isopentenyl phosphate kinase (2):
- Misin05G280900
- Misin06G272000

Secondary metabolism > terpenoids > terpene biosynthesis > mono-/sesquiterpene-/diterpene synthase (45):
- Misin01G344700
- Misin01G345000
- Misin01G395700
- Misin02G153200
- Misin02G310300
- Misin04G005300
- Misin05G365100
- Misin07G020500
- Misin07G121200
- Misin07G124000
- Misin07G363100
- Misin08G142600
- Misin09G110300
- Misin10G102200
- Misin11G023700
- Misin12G017700
- Misin12G209400
- Misin13G037600
- Misin13G037700
- Misin13G037800
- Misin13G037900
- Misin13G045500
- Misin16G008800
- Misin16G009000
- Misin16G009600
- Misin16G009700
- Misin17G012200
- Misin17G012400
- Misin17G014600
- Misin17G014700
- Misin17G015500
- Misin18G065300
- Misin19G069800
- MisinT122000
- MisinT156400
- MisinT156600
- MisinT196100
- MisinT198400
- MisinT205000
- MisinT205200
- MisinT288800
- MisinT302500
- MisinT307600
- MisinT436700
- MisinT572300

Secondary metabolism > terpenoids > terpene biosynthesis > triterpenoid synthase (22):
Misin01G162900, Misin02G156900, Misin02G157000, Misin03G113700, Misin04G135000, Misin04G135100, Misin07G036000, Misin07G037600, Misin07G140000, Misin07G144400, Misin08G035300, Misin08G035600, Misin08G036900, Misin10G136900, Misin10G137100, Misin10G143800, Misin13G024200, Misin13G024300, Misin13G055300, Misin13G061900, Misin14G022500, MisinT063300

Identifier: 9.1.4
Parent bin: Secondary metabolism > terpenoids
Child terms with annotated genes: Secondary metabolism > terpenoids > terpene biosynthesis > isopentenyl phosphate kinase (2); Secondary metabolism > terpenoids > terpene biosynthesis > mono-/sesquiterpene-/diterpene synthase (45); Secondary metabolism > terpenoids > terpene biosynthesis > triterpenoid synthase (22)
